# Cell cycle organisation > cell cycle control > cyclin-dependent regulation > cyclin activities > cyclin (CYCP)

Organism: Carica papaya
Source: MapMan bin assignment (PLAZA 5.0)

Genes assigned to this bin (6):
Cpa.g.sc13.237, Cpa.g.sc212.5, Cpa.g.sc370.7, Cpa.g.sc41.82, Cpa.g.sc48.44, Cpa.g.sc8.237

Identifier: 13.1.1.1.7
Parent bin: Cell cycle organisation > cell cycle control > cyclin-dependent regulation > cyclin activities
